Organism: Physcomitrium patens
Source: MapMan bin assignment (MapMan 3, cosmoss V1.6)

Genes assigned to this bin (3):
- Pp1s10_139V6.1
- Pp1s10_139V6.2
- Pp1s56_241V6.1

MapMan bin: gluconeogenese/ glyoxylate cycle > citrate synthase
Identifier: 6.1
Parent bin: gluconeogenese/ glyoxylate cycle
